One subsystem of EMBL GEMs Dokdonia donghaensis DSW 1, a genome-scale metabolic model of Dokdonia donghaensis DSW 1: 3 reactions and 1 gene.
The model file names no subsystems; reactions are grouped by the subsystem or pathway that their identifiers have in BiGG, VMH, KEGG or MetaCyc, so a group may be only a fragment of its pathway.

- ATP + R Mevalonate -> ADP + H+ + R 5 Phosphomevalonate in the cytosol. Mevalonate kinase  atp (EC 2.7.1.36), no gene assigned.
- ATP + R 5 Phosphomevalonate -> ADP + R 5 Diphosphomevalonate in the cytosol. Phosphomevalonate kinase (EC 2.7.4.2), no gene assigned.
- ATP + R 5 Diphosphomevalonate -> ADP + CO2 + Isopentenyl diphosphate + Phosphate in the cytosol. Diphosphomevalonate decarboxylase (EC 4.1.1.33), encoded by WP_035326961.1.

Subsystem: Sterol Biosynthesis